EMBL GEMs Haematospirillum jordaniae H5569: PHAs Metabolism
Organism: Haematospirillum jordaniae H5569
14 reactions and 1 gene.
The model file names no subsystems; reactions are grouped by the subsystem or pathway that their identifiers have in BiGG, VMH, KEGG or MetaCyc, so a group may be only a fragment of its pathway.

- CoA + C10:0-Medium-chain length Polyhydroxyalkanoate. → (R)-Hydroxydecanoyl-CoA + Medium-chain length Polyhydroxyalkanoate growing. in the cytosol. DPHAPC100, no gene assigned.
- (R)-Hydroxydecanoyl-CoA + Medium-chain length Polyhydroxyalkanoate growing. → CoA + C10:0-Medium-chain length Polyhydroxyalkanoate. in the cytosol. PHAPC100, encoded by AY555_RS09495.
- (R)-3-Hydroxydodecanoyl-CoA + Medium-chain length Polyhydroxyalkanoate growing. → CoA + C12:0-Medium-chain length Polyhydroxyalkanoate. in the cytosol. PHAPC120, encoded by AY555_RS09495.
- CoA + C12:0-Medium-chain length Polyhydroxyalkanoate. → (R)-3-Hydroxydodecanoyl-CoA + Medium-chain length Polyhydroxyalkanoate growing. in the cytosol. DPHAPC120, no gene assigned.
- (R)-Hydroxydodecanoyl-5-en-CoA + Medium-chain length Polyhydroxyalkanoate growing. → CoA + C12:1-Medium-chain length Polyhydroxyalkanoate. in the cytosol. PHAPC121, encoded by AY555_RS09495.
- CoA + C12:1-Medium-chain length Polyhydroxyalkanoate. → (R)-Hydroxydodecanoyl-5-en-CoA + Medium-chain length Polyhydroxyalkanoate growing. in the cytosol. DPHAPC121, no gene assigned.
- (R)-3-hydroxytetradecanoyl-coa + Medium-chain length Polyhydroxyalkanoate growing. → CoA + C14:0-Medium-chain length Polyhydroxyalkanoate. in the cytosol. PHAPC140, encoded by AY555_RS09495.
- CoA + C14:0-Medium-chain length Polyhydroxyalkanoate. → (R)-3-hydroxytetradecanoyl-coa + Medium-chain length Polyhydroxyalkanoate growing. in the cytosol. DPHAPC140, no gene assigned.
- (R)-3-hydroxy-cis-myristol-7-eoyl-CoA + Medium-chain length Polyhydroxyalkanoate growing. → CoA + C14:1-Medium-chain length Polyhydroxyalkanoate. in the cytosol. PHAPC141, encoded by AY555_RS09495.
- CoA + C14:1-Medium-chain length Polyhydroxyalkanoate. → (R)-3-hydroxy-cis-myristol-7-eoyl-CoA + Medium-chain length Polyhydroxyalkanoate growing. in the cytosol. DPHAPC141, no gene assigned.
- (R)-Hydroxyhexanoyl-CoA + Medium-chain length Polyhydroxyalkanoate growing. → CoA + C6:0-Medium-chain length Polyhydroxyalkanoate in the cytosol. PHAPC60, encoded by AY555_RS09495.
- CoA + C6:0-Medium-chain length Polyhydroxyalkanoate → (R)-Hydroxyhexanoyl-CoA + Medium-chain length Polyhydroxyalkanoate growing. in the cytosol. DPHAPC60, no gene assigned.
- (R)-Hydroxyoctanoyl-CoA + Medium-chain length Polyhydroxyalkanoate growing. → CoA + C8:0-Medium-chain length Polyhydroxyalkanoate. in the cytosol. PHAPC80, encoded by AY555_RS09495.
- CoA + C8:0-Medium-chain length Polyhydroxyalkanoate. → (R)-Hydroxyoctanoyl-CoA + Medium-chain length Polyhydroxyalkanoate growing. in the cytosol. DPHAPC80, no gene assigned.